L-phenylalanine biosynthesis in Dothidotthia symphoricarpi CBS 119687

Class: Amino-acid biosynthesis. Proteins placed by automatic annotation (unreviewed entries).

Sub-pathway: phenylpyruvate from prephenate
Step 1 of 1: prephenate dehydratase (EC 4.2.1.51). Genes: P153DRAFT_423791 (A0A6A6AAN4)
  prephenate + H(+) = 3-phenylpyruvate + CO2 + H2O [RHEA:21648]
